A KEGG organism pathway
Organism: Pyricularia pennisetigena (Eukaryotes > Fungi > Ascomycetes > Sordariomycetes)
Projected from a reference pathway through KEGG orthologs, so not all of it need apply to this organism.

Genes
PpBr36_08256: hypothetical protein [K03033]
PpBr36_07732: hypothetical protein [K06693]
PpBr36_09835: uncharacterized protein [K03035]
PpBr36_06342: uncharacterized protein [K03036]
PpBr36_06099: uncharacterized protein [K03037]
PpBr36_08082: hypothetical protein [K03038]
PpBr36_06662: uncharacterized protein [K03039]
PpBr36_02679: hypothetical protein [K03030]
PpBr36_06651: uncharacterized protein [K03031]
PpBr36_03437: hypothetical protein [K10881]
PpBr36_05345: hypothetical protein [K03029]
PpBr36_01748: hypothetical protein [K03028]
PpBr36_02819: hypothetical protein [K03032]
PpBr36_00231: hypothetical protein [K06691]
PpBr36_01099: hypothetical protein [K03061]
PpBr36_07927: hypothetical protein [K03062]
PpBr36_00892: hypothetical protein [K03066]
PpBr36_08824: hypothetical protein [K03064]
PpBr36_03550: hypothetical protein [K03065]
PpBr36_08230: hypothetical protein [K03063]
PpBr36_04790: hypothetical protein [K06699]
PpBr36_07981: hypothetical protein [K02730; EC 3.4.25.1]
PpBr36_01801: hypothetical protein [K02726; EC 3.4.25.1]
PpBr36_02076: hypothetical protein [K02728; EC 3.4.25.1]
PpBr36_06063: uncharacterized protein [K02731; EC 3.4.25.1]
PpBr36_01760: hypothetical protein [K02729; EC 3.4.25.1]
PpBr36_04533: hypothetical protein [K02725; EC 3.4.25.1]
PpBr36_03745: hypothetical protein [K02727; EC 3.4.25.1]
PpBr36_10557: uncharacterized protein [K02738; EC 3.4.25.1]
PpBr36_00264: hypothetical protein [K02739; EC 3.4.25.1]
PpBr36_05364: hypothetical protein [K02735; EC 3.4.25.1]
PpBr36_01663: hypothetical protein [K02734; EC 3.4.25.1]
PpBr36_08978: hypothetical protein [K02737; EC 3.4.25.1]
PpBr36_05401: hypothetical protein [K02732; EC 3.4.25.1]
PpBr36_08822: hypothetical protein [K02736; EC 3.4.25.1]
PpBr36_04633: hypothetical protein [K11599]

This pathway is Proteasome - Pyricularia pennisetigena.
KEGG pathway ppei03050
Class: Genetic Information Processing > Folding, sorting and degradation

The proteasome is a protein-destroying apparatus involved in many essential cellular functions, such as regulation of cell cycle, cell differentiation, signal transduction pathways, antigen processing for appropriate immune responses, stress signaling, inflammatory responses, and apoptosis. It is capable of degrading a variety of cellular proteins in a rapid and timely fashion and most substrate proteins are modified by ubiquitin before their degradation by the proteasome. The proteasome is a large protein complex consisting of a proteolytic core called the 20S particle and ancillary factors that regulate its activity in various ways. The most common form is the 26S proteasome containing one 20S core particle and two 19S regulatory particles that enable the proteasome to degrade ubiquitinated proteins by an ATP-dependent mechanism. Another form is the immunoproteasome containing two 11S regulatory particles, PA28 alpha and PA28 beta, which are induced by interferon gamma under the conditions of intensified immune response. Other regulatory particles include PA28 gamma and PA200. Although PA28 gamma also belongs to a family of activators of the 20S proteasome, it is localized within the nucleus and forms a homoheptamer. PA28 gamma has been implicated in the regulation of cell cycle progression and apoptosis. PA200 has been identified as a large nuclear protein that stimulates proteasomal hydrolysis of peptides.
